A KEGG organism pathway
Organism: Phaethon lepturus (White-tailed tropicbird) (Eukaryotes > Animals > Birds > other Neoaves)
Derived from the reference map by orthology, which does not show that the pathway is active here.

[Genes]
* POLR2B (104627911): DNA-directed RNA polymerase II subunit RPB2 [K03010; EC 2.7.7.6]
* POLR2C (104614762): DNA-directed RNA polymerase II subunit RPB3 [K03011]
* POLR2J (104621715): DNA-directed RNA polymerase II subunit RPB11-a [K03008]
* POLR2D (104615447): DNA-directed RNA polymerase II subunit RPB4 [K03012]
* POLR2I (104614683): DNA-directed RNA polymerase II subunit RPB9 [K03017]
* POLR2M (104618346): protein GRINL1A [K21987]
* POLR3B (104617169): DNA-directed RNA polymerase III subunit RPC2 [K03021; EC 2.7.7.6]
* POLR3A (104613603): DNA-directed RNA polymerase III subunit RPC1 [K03018; EC 2.7.7.6]
* 104627804: DNA-directed RNA polymerases I and III subunit RPAC2-like [K03020]
* POLR1C (104620402): DNA-directed RNA polymerases I and III subunit RPAC1 [K03027]
* POLR3C (104622034): DNA-directed RNA polymerase III subunit RPC3 [K03023]
* POLR3D (104620724): LOW QUALITY PROTEIN: DNA-directed RNA polymerase III subunit RPC4 [K03026]
* POLR3E (104626674): DNA-directed RNA polymerase III subunit RPC5 isoform X1 [K14721]
* POLR3F (104614728): DNA-directed RNA polymerase III subunit RPC6 [K03025]
* POLR3G (104619350): DNA-directed RNA polymerase III subunit RPC7 [K03024]
* POLR3H (104615156): DNA-directed RNA polymerase III subunit RPC8 isoform X1 [K03022]
* CRCP (104621957): DNA-directed RNA polymerase III subunit RPC9 [K25304]
* POLR1B (104626296): DNA-directed RNA polymerase I subunit RPA2 [K03002; EC 2.7.7.6]
* POLR1A (104619490): DNA-directed RNA polymerase I subunit RPA1 [K02999; EC 2.7.7.6]
* POLR1F (104628255): DNA-directed RNA polymerase I subunit RPA43 [K03004]
* POLR1E (104618818): DNA-directed RNA polymerase I subunit RPA49 [K03005]
* POLR2E (104617282): DNA-directed RNA polymerases I, II, and III subunit RPABC1 [K03013]
* POLR2F (104620280): DNA-directed RNA polymerases I, II, and III subunit RPABC2 [K03014]
* POLR2H (104622089): DNA-directed RNA polymerases I, II, and III subunit RPABC3 isoform X1 [K03016]
* POLR2K (104615641): DNA-directed RNA polymerases I, II, and III subunit RPABC4 [K03009]

Name of this pathway: RNA polymerase - Phaethon lepturus (White-tailed tropicbird)
KEGG pathway plet03020
Class: Genetic Information Processing > Transcription
